One subsystem of EMBL GEMs Thiothrix lacustris DSM 21227, a genome-scale metabolic model of Thiothrix lacustris DSM 21227: 29 reactions and 26 genes.
The model file names no subsystems; reactions are grouped by the subsystem or pathway that their identifiers have in BiGG, VMH, KEGG or MetaCyc, so a group may be only a fragment of its pathway.

reaction | equation | compartment | EC | gene rule | PMID
D alanine D alanine dipeptidase | D-Alanyl-D-alanine + H2O → 2 D-Alanine | periplasm | 3.4.13.22 | - | -
Murein D,D-endopeptidase (murein5px4p) (periplasm) | H2O + Two disacharide linked murein units, pentapeptide crosslinked tetrapeptide (A2pm->D-ala) (middle of chain) → Two linked disacharide pentapeptide and tetrapeptide murein units (uncrosslinked, middle of chain) | periplasm | - | WP_028488704.1 or WP_028489690.1 | -
Murein D,D-endopeptidase (murein4px4px4p) (periplasm) | H2O + Three disacharide linked murein units (tetrapeptide crosslinked tetrapeptide (A2pm->D-ala) & tetrapeptide corsslinked tetrapeptide (A2pm->D-ala)) (middle of chain) → Three disacharide linked murein units (tetrapeptide crosslinked tetrapeptide (A2pm->D-ala), one uncrosslinked tetrapaptide) (middle of chain) | periplasm | - | WP_028488704.1 or WP_028489690.1 | -
Murein lytic transglycosylase (murein4px4p4p) (periplasm) | Three disacharide linked murein units (tetrapeptide crosslinked tetrapeptide (A2pm->D-ala), one uncrosslinked tetrapaptide) (middle of chain) → N-Acetyl-D-glucosamine(anhydrous)N-Acetylmuramyl-tetrapeptide + Two disacharide linked murein units, tetrapeptide corsslinked tetrapeptide (A2pm->D-ala) (middle of chain) | periplasm | - | WP_028487731.1 or WP_028488610.1 or WP_028489609.1 or WP_051543504.1 or WP_084260436.1 or WP_084260476.1 | -
N-Acetyl-D-glucosamine(anhydrous)N-Acetylmuramyl-tetrapeptide amidase (periplasm) | N-Acetyl-D-glucosamine(anhydrous)N-Acetylmuramyl-tetrapeptide + H2O → L-alanine-D-glutamate-meso-2,6-diaminoheptanedioate-D-alanine + N-Acetyl-D-glucosamine(anhydrous)N-Acetylmuramic acid | periplasm | - | WP_084260432.1 | -
Tetrapeptide (LalaDgluMdapDala) transport via ABC system (periplasm) | ATP [cytosol] + H2O [cytosol] + L-alanine-D-glutamate-meso-2,6-diaminoheptanedioate-D-alanine [periplasm] → L-alanine-D-glutamate-meso-2,6-diaminoheptanedioate-D-alanine [cytosol] + ADP [cytosol] + H+ [cytosol] + Phosphate [cytosol] | several | - | WP_028487549.1 and WP_028487551.1 and WP_028487552.1 and WP_028487621.1 and WP_084260306.1 | -
UDP-N-acetylmuramate:L-alanyl-gamma-D-glutamyl-meso-diaminopimelate-D-alanine ligase | L-alanine-D-glutamate-meso-2,6-diaminoheptanedioate-D-alanine + ATP + UDP-N-acetylmuramate → ADP + H+ + Phosphate + UDP-N-acetylmuramoyl-L-alanyl-D-gamma-glutamyl-meso-2,6-diaminopimelate-D-alanine | cytosol | - | WP_028490317.1 | -
UDP-N-acetylmuramoyl-L-alanyl-D-gamma-glutamyl-meso-2,6-diaminopimelate-D-alanine L,D-carboxypeptidase | H2O + UDP-N-acetylmuramoyl-L-alanyl-D-gamma-glutamyl-meso-2,6-diaminopimelate-D-alanine → D-Alanine + UDP-N-acetylmuramoyl-L-alanyl-D-gamma-glutamyl-meso-2,6-diaminopimelate | cytosol | - | - | -
GlcNAc-anhMurNAc transport in via proton symport (periplasm) | N-Acetyl-D-glucosamine(anhydrous)N-Acetylmuramic acid [periplasm] + H+ [periplasm] → N-Acetyl-D-glucosamine(anhydrous)N-Acetylmuramic acid [cytosol] + H+ [cytosol] | several | - | WP_028489945.1 | -
N-Acetyl-D-glucosamine(anhydrous)N-Acetylmuramyl beta -1,4-N-acetylglucosaminidase | N-Acetyl-D-glucosamine(anhydrous)N-Acetylmuramic acid + H2O → N-Acetyl-D-glucosamine + 1,6-anhydrous-N-Acetylmuramate | cytosol | - | WP_028487546.1 or WP_028488986.1 | -
N-acetylglucosamine kinase | N-Acetyl-D-glucosamine + ATP → N-Acetyl-D-glucosamine 6-phosphate + ADP + H+ | cytosol | 2.7.1.59 | - | -
1,6-anhydrous-N-Acetylmuramate kinase | 1,6-anhydrous-N-Acetylmuramate + ATP + H2O → N-acetylmuramate 6-phosphate + ADP + H+ | cytosol | - | - | -
GlcNAc-anhMurNAc tetrapeptide transport in via proton symport (periplasm) | N-Acetyl-D-glucosamine(anhydrous)N-Acetylmuramyl-tetrapeptide [periplasm] + H+ [periplasm] → N-Acetyl-D-glucosamine(anhydrous)N-Acetylmuramyl-tetrapeptide [cytosol] + H+ [cytosol] | several | - | WP_028489945.1 | -
N-Acetyl-D-glucosamine(anhydrous)N-Acetylmuramyl-tetrapeptide amidase | N-Acetyl-D-glucosamine(anhydrous)N-Acetylmuramyl-tetrapeptide + H2O → L-alanine-D-glutamate-meso-2,6-diaminoheptanedioate-D-alanine + N-Acetyl-D-glucosamine(anhydrous)N-Acetylmuramic acid | cytosol | - | WP_028488039.1 | -
N-Acetyl-D-glucosamine(anhydrous)N-Acetylmuramyl-tetrapeptide beta -1,4-N-acetylglucosaminidase | N-Acetyl-D-glucosamine(anhydrous)N-Acetylmuramyl-tetrapeptide + H2O → N-Acetyl-D-glucosamine + 1,6-anhydrous-N-Acetylmuramyl-tetrapeptide | cytosol | - | WP_028487546.1 or WP_028488986.1 | -
Anhydrous-N-Acetylmuramyl-tetrapeptide amidase | 1,6-anhydrous-N-Acetylmuramyl-tetrapeptide + H2O → L-alanine-D-glutamate-meso-2,6-diaminoheptanedioate-D-alanine + 1,6-anhydrous-N-Acetylmuramate | cytosol | - | WP_028488039.1 | -
Murein D,D-endopeptidase (murein4px4p) (periplasm) | H2O + Two disacharide linked murein units, tetrapeptide corsslinked tetrapeptide (A2pm->D-ala) (middle of chain) → Two linked disacharide tetrapeptide murein units (uncrosslinked, middle of chain) | periplasm | - | WP_028488704.1 or WP_028489690.1 | -
Murein lytic transglycosylase (murein4p4p) (periplasm) | Two linked disacharide tetrapeptide murein units (uncrosslinked, middle of chain) → 2 N-Acetyl-D-glucosamine(anhydrous)N-Acetylmuramyl-tetrapeptide | periplasm | - | WP_028487731.1 or WP_028488610.1 or WP_028489609.1 or WP_051543504.1 or WP_084260436.1 or WP_084260476.1 | -
Murein L,D-endopeptidase (murein3px3p) (periplasm) | H2O + Two disacharide linked murein units, tripeptide crosslinked tripeptide (A2pm->A2pm) (middle of chain) → Two linked disacharide tripeptide murein units (uncrosslinked, middle of chain) | periplasm | - | WP_028487846.1 or WP_028488453.1 or WP_028489309.1 or WP_028490298.1 or WP_051542897.1 or WP_051543425.1 or WP_084260389.1 | -
Murein lytic transglycosylase (murein3p3p) (periplasm) | Two linked disacharide tripeptide murein units (uncrosslinked, middle of chain) → 2 N-Acetyl-D-glucosamine(anhydrous)N-Acetylmuramyl-tripeptide | periplasm | - | WP_028487731.1 or WP_028488610.1 or WP_028489609.1 or WP_051543504.1 or WP_084260436.1 or WP_084260476.1 | -
N-Acetyl-D-glucosamine(anhydrous)N-Acetylmuramyl-tripeptide amidase (periplasm) | N-Acetyl-D-glucosamine(anhydrous)N-Acetylmuramyl-tripeptide + H2O → L-alanine-D-glutamate-meso-2,6-diaminoheptanedioate + N-Acetyl-D-glucosamine(anhydrous)N-Acetylmuramic acid | periplasm | - | WP_084260432.1 | -
Tripeptide (LalaDgluMdap) transport via ABC system (periplasm) | ATP [cytosol] + H2O [cytosol] + L-alanine-D-glutamate-meso-2,6-diaminoheptanedioate [periplasm] → L-alanine-D-glutamate-meso-2,6-diaminoheptanedioate [cytosol] + ADP [cytosol] + H+ [cytosol] + Phosphate [cytosol] | several | - | WP_028487549.1 and WP_028487551.1 and WP_028487552.1 and WP_028487621.1 and WP_084260306.1 | -
UDP-N-acetylmuramate:L-alanyl-gamma-D-glutamyl-meso-diaminopimelate ligase | L-alanine-D-glutamate-meso-2,6-diaminoheptanedioate + ATP + UDP-N-acetylmuramate → ADP + H+ + Phosphate + UDP-N-acetylmuramoyl-L-alanyl-D-gamma-glutamyl-meso-2,6-diaminopimelate | cytosol | - | WP_028490317.1 | -
GlcNAc-anhMurNAc tripeptide transport in via proton symport (periplasm) | N-Acetyl-D-glucosamine(anhydrous)N-Acetylmuramyl-tripeptide [periplasm] + H+ [periplasm] → N-Acetyl-D-glucosamine(anhydrous)N-Acetylmuramyl-tripeptide [cytosol] + H+ [cytosol] | several | - | WP_028489945.1 | -
N-Acetyl-D-glucosamine(anhydrous)N-Acetylmuramyl-tripeptide amidase | N-Acetyl-D-glucosamine(anhydrous)N-Acetylmuramyl-tripeptide + H2O → L-alanine-D-glutamate-meso-2,6-diaminoheptanedioate + N-Acetyl-D-glucosamine(anhydrous)N-Acetylmuramic acid | cytosol | - | WP_028488039.1 | -
N-Acetyl-D-glucosamine(anhydrous)N-Acetylmuramyl-tripeptide beta -1,4-N-acetylglucosaminidase | N-Acetyl-D-glucosamine(anhydrous)N-Acetylmuramyl-tripeptide + H2O → N-Acetyl-D-glucosamine + 1,6-anhydrous-N-Acetylmuramyl-tripeptide | cytosol | - | WP_028487546.1 or WP_028488986.1 | -
Anhydrous-N-Acetylmuramyl-tripeptide amidase | 1,6-anhydrous-N-Acetylmuramyl-tripeptide + H2O → L-alanine-D-glutamate-meso-2,6-diaminoheptanedioate + 1,6-anhydrous-N-Acetylmuramate | cytosol | - | WP_028488039.1 | -
Murein L,D-endopeptidase (murein5px3p) (periplasm) | H2O + Two disacharide linked murein units, pentapeptide corsslinked tripeptide (A2pm->A2pm) (middle of chain) → Two linked disacharide pentapeptide and tripeptide murein units (uncrosslinked, middle of chain) | periplasm | - | WP_028487846.1 or WP_028488453.1 or WP_028489309.1 or WP_028490298.1 or WP_051542897.1 or WP_051543425.1 or WP_084260389.1 | -
Murein lytic transglycosylase (murein4p3p) (periplasm) | Two linked disacharide tetrapeptide and tripeptide murein units (uncrosslinked, middle of chain) → N-Acetyl-D-glucosamine(anhydrous)N-Acetylmuramyl-tripeptide + N-Acetyl-D-glucosamine(anhydrous)N-Acetylmuramyl-tetrapeptide | periplasm | - | WP_028487731.1 or WP_028488610.1 or WP_028489609.1 or WP_051543504.1 or WP_084260436.1 or WP_084260476.1 | -

Genes: WP_028487549.1, WP_028487551.1, WP_028487552.1, WP_028487621.1, WP_084260306.1, WP_028488039.1, WP_084260432.1, WP_028487546.1, WP_028488986.1, WP_028489945.1, WP_028488704.1, WP_028489690.1, WP_028487846.1, WP_028488453.1, WP_028489309.1, WP_028490298.1, WP_051542897.1, WP_051543425.1, WP_084260389.1, WP_028487731.1, WP_028488610.1, WP_028489609.1, WP_051543504.1, WP_084260436.1, WP_084260476.1, WP_028490317.1

Subsystem: Murein Recycling